Nitrotoluene degradation in unclassified Prevotella (metagenomic species pangenome msp_0599)
Subsystem of Gut microbiome atlas model msp_0599, a genome-scale metabolic model of unclassified Prevotella (metagenomic species pangenome msp_0599). It holds 3 reactions.
The model file names no subsystems; reactions are grouped by the subsystem or pathway that their identifiers have in BiGG, VMH, KEGG or MetaCyc, so a group may be only a fragment of its pathway.

1. rxn07804, EC 1.-.-.-
   2 NADPH + 2 H+ + Trinitrotoluene -> H2O + 2 NADP + 4-Hydroxylamino-2,6-dinitrotoluene  (cytosol)

2. rxn07807, EC 1.-.-.-
   2 NADH + 2 H+ + Trinitrotoluene -> H2O + 2 NAD + 4-Hydroxylamino-2,6-dinitrotoluene  (cytosol)

3. rxn07832, EC 1.-.-.-
   2 NADH + 2 H+ + Trinitrotoluene <-> H2O + 2 NAD + 2-Hydroxylamino-4,6-dinitrotoluene  (cytosol)